A KEGG organism pathway
Organism: Drosophila pseudoobscura (Eukaryotes > Animals > Insects > Diptera)
The steps and any description are KEGG's general ones. This genome's genes are matched to them by orthology.

[Reactions]
- (Glc)3 (GlcNAc)2 (Man)9 (PP-Dol)1 + Protein asparagine => Dolichyl diphosphate + (Glc)3 (GlcNAc)2 (Man)9 (Asn)1. Protein asparagine + G00008 <=> Dolichyl diphosphate + G00009 (R05976, EC 2.4.99.18). Catalysed by dolichyl-diphosphooligosaccharide---protein glycosyltransferase: Stt3A (6901076), Stt3B (6904085); dolichyl-diphosphooligosaccharide---protein glycosyltransferase subunit 1 (ribophorin I): 117184007; dolichyl-diphosphooligosaccharide---protein glycosyltransferase subunit 2 (ribophorin II): OstDelta (6898901); dolichyl-diphosphooligosaccharide---protein glycosyltransferase subunit DAD1/OST2: Dad1 (4817967); dolichyl-diphosphooligosaccharide---protein glycosyltransferase subunit DDOST/WBP1: Ost48 (4814927); dolichyl-diphosphooligosaccharide---protein glycosyltransferase subunit MAGT1/TUSC3: Ostgamma (4816963); oligosaccharyltransferase complex subunit OSTC: 6903012; transmembrane protein 258: kud (4812343); dolichyl-diphosphooligosaccharide--protein glycosyltransferase subunit KCP2: 4802646.
- (GlcNAc)2 (Man)9 (Asn)1 => (GlcNAc)2 (Man)8 (Asn)1. H2O + G00011 <=> D-Mannose + G10694 (R06722, EC 3.2.1.209). Catalysed by endoplasmic reticulum Man9GlcNAc2 1,2-alpha-mannosidase: alpha-Man-Ib (4801253).
- (GlcNAc)2 (Man)8 (Asn)1 => (GlcNAc)2 (Man)5 (Asn)1. G10694 + 3 H2O <=> G00012 + 3 D-Mannose (R12479, EC 3.2.1.113). Catalysed by mannosyl-oligosaccharide alpha-1,2-mannosidase: alpha-Man-Ic (4800278), alpha-Man-Ia (4811663).
- (GlcNAc)2 (Man)5 (Asn)1 => (GlcNAc)3 (Man)5 (Asn)1. UDP-N-acetyl-D-glucosamine + G00012 <=> UDP + G00013 (R05983, EC 2.4.1.101). Catalysed by alpha-1,3-mannosyl-glycoprotein beta-1,2-N-acetylglucosaminyltransferase: Mgat1 (4805014).
- (GlcNAc)3 (Man)5 (Asn)1 => (GlcNAc)3 (Man)3 (Asn)1. G00013 + 2 H2O <=> G00014 + 2 alpha-D-Mannose (R05984, EC 3.2.1.114). Catalysed by alpha-mannosidase II: alpha-Man-IIa (4800594).
- (GlcNAc)3 (Man)3 (Asn)1 => (GlcNAc)4 (Man)3 (Asn)1. UDP-N-acetyl-D-glucosamine + G00014 <=> UDP + G00015 (R05985, EC 2.4.1.143). Catalysed by alpha-1,6-mannosyl-glycoprotein beta-1,2-N-acetylglucosaminyltransferase: Mgat2 (6896715).
- (GlcNAc)4 (Man)3 (Asn)1 => Core fucose. GDP-L-fucose + G00015 <=> GDP + Core fucose (R05988, EC 2.4.1.68). Catalysed by glycoprotein 6-alpha-L-fucosyltransferase: FucT6 (4815427).
- (GlcNAc)3 (Man)3 (Asn)1 => (GlcNAc)3 (LFuc)1 (Man)3 (Asn)1. GDP-L-fucose + G00014 <=> GDP + G10770 (R09319, EC 2.4.1.68). Catalysed by glycoprotein 6-alpha-L-fucosyltransferase: FucT6.
- (Gal)1 (GlcNAc)3 (LFuc)1 (Man)3 (Asn)1 => (Gal)1 (GlcNAc)2 (LFuc)1 (Man)3 (Asn)1. G13057 + H2O <=> N-Acetyl-D-glucosamine + G13058 (R09323, EC 3.2.1.52). Catalysed by hexosaminidase: 4803182, isoform.
- (Gal)1 (GlcNAc)2 (LFuc)1 (Man)3 (Asn)1 => (Gal)1 (GlcNAc)2 (LFuc)2 (Man)3 (Asn)1. GDP-L-fucose + G13058 <=> GDP + G13059 (R09324, EC 2.4.1.-). Catalysed by alpha-1,3-fucosyltransferase: FucTC (6902275).
- (GlcNAc)3 (LFuc)2 (Man)3 => (GlcNAc)2 (LFuc)2 (Man)3 (Asn)1. G05477 + H2O <=> G10920 + N-Acetyl-D-glucosamine (R11317, EC 3.2.1.52). Catalysed by beta-hexosaminidase Fdl: fdl (4805465).
- UDP-N-acetyl-D-glucosamine + N-Acetyl-D-glucosaminyldiphosphodolichol <=> UDP + N,N'-Chitobiosyldiphosphodolichol (R05970, EC 2.4.1.141). Catalysed by beta-1,4-N-acetylglucosaminyltransferase: Alg13 (4801162); beta-1,4-N-acetylglucosaminyltransferase: Alg14 (4816021).
- GDP-D-mannose + N,N'-Chitobiosyldiphosphodolichol <=> GDP + G00003 (R05972, EC 2.4.1.142). Catalysed by beta-1,4-mannosyltransferase: Alg1 (6897950).
- GDP-D-mannose + G00003 <=> GDP + G00004 (R05973, EC 2.4.1.132). Catalysed by alpha-1,3/alpha-1,6-mannosyltransferase: Alg2 (4812504).
- G00005 + GDP-D-mannose <=> G10526 + GDP (R06127, EC 2.4.1.131). Catalysed by alpha-1,2-mannosyltransferase: Alg11 (4811926).
- G10526 + GDP-D-mannose <=> G00006 + GDP (R06128, EC 2.4.1.131). Catalysed by alpha-1,2-mannosyltransferase: Alg11.
- GDP-D-mannose + G00004 <=> GDP + G00005 (R06238, EC 2.4.1.257). Catalysed by alpha-1,3/alpha-1,6-mannosyltransferase: Alg2.
- Dolichyl phosphate D-mannose + G00006 <=> Dolichyl phosphate + G10595 (R06258, EC 2.4.1.258). Catalysed by alpha-1,3-mannosyltransferase: Alg3 (4804526).
- Dolichyl phosphate D-mannose + G10596 <=> Dolichyl phosphate + G10597 (R06260, EC 2.4.1.260). Catalysed by alpha-1,6-mannosyltransferase: Alg12 (4801513).
- Dolichyl phosphate D-mannose + G10597 <=> Dolichyl phosphate + G00007 (R06261, EC 2.4.1.261). Catalysed by alpha-1,2-mannosyltransferase: Alg9 (4803221).

[Interactions and regulation (reference wiring, genes placed by orthology)]
- alpha-Man-Ib is linked to alpha-Man-Ic/alpha-Man-Ia (relation type not given).
- alpha-Man-Ic/alpha-Man-Ia is linked to Mgat1 (relation type not given).
- Mgat1 is linked to alpha-Man-IIa (relation type not given).
- alpha-Man-IIa is linked to Mgat2 (relation type not given).

[Other genes on the map]
- FucTA (4813686): glycoprotein 3-alpha-L-fucosyltransferase
- 6903001: glycoprotein 3-alpha-L-fucosyltransferase
- 6903002: glycoprotein 3-alpha-L-fucosyltransferase
- Hexo1 (4812023): chitooligosaccharidolytic beta-N-acetylglucosaminidase [K12373; EC 3.2.1.52]
- Hexo2 (4814710): chitooligosaccharidolytic beta-N-acetylglucosaminidase isoform X2 [K12373; EC 3.2.1.52]
- 6901564: chitooligosaccharidolytic beta-N-acetylglucosaminidase [K12373; EC 3.2.1.52]

The pathway described above: Various types of N-glycan biosynthesis - Drosophila pseudoobscura
KEGG pathway dpo00513
Class: Metabolism > Glycan biosynthesis and metabolism

[Modules complete in this genome]
- N-glycosylation by oligosaccharyltransferase (M00072)
